One subsystem of EMBL GEMs Comamonas kerstersii 8943, a genome-scale metabolic model of Comamonas kerstersii 8943: 6 reactions and 7 genes.
The model file names no subsystems; reactions are grouped by the subsystem or pathway that their identifiers have in BiGG, VMH, KEGG or MetaCyc, so a group may be only a fragment of its pathway.

- Isocitrate → Glyoxylate + Succinate in the cytosol. Isocitrate lyase (EC 4.1.3.1), encoded by aceA.
- Acetyl-CoA + Glyoxylate + H2O → CoA + H+ + L-Malate in the cytosol. Malate synthase (EC 2.3.3.9), encoded by B5M06_RS06605.
- L-Malate + NADP+ → CO2 + NADPH + Pyruvate in the cytosol. Malic enzyme (NADP) (EC 1.1.1.40), encoded by B5M06_RS09670.
- H2O + Diphosphate → H+ + 2 Phosphate in the cytosol. Inorganic diphosphatase (EC 3.6.1.1), encoded by ppa or B5M06_RS00900 or surE.
- H2O + Inorganic triphosphate → H+ + Phosphate + Diphosphate in the cytosol. Inorganic triphosphatase (EC 3.6.1.25), encoded by B5M06_RS00900 or surE.
- CO2 + H2O + Phosphoenolpyruvate → H+ + Oxaloacetate + Phosphate in the cytosol. Phosphoenolpyruvate carboxylase (EC 4.1.1.31), encoded by ppc.

Subsystem: Anaplerotic Reactions